# Selenocompound metabolism - Ralstonia mannitolilytica
KEGG pathway rmn00450
Organism: Ralstonia mannitolilytica (Prokaryotes > Bacteria > Betaproteobacteria > Ralstonia)
Genes are placed on KEGG's reference pathway by orthology. The organism may not use every step.
Class: Metabolism > Metabolism of other amino acids

Reactions:
- Selenate => Adenylyl selenate. ATP + Selenate <=> Diphosphate + Adenylyl selenate (R04929, EC 2.7.7.4). Catalysed by sulfate adenylyltransferase subunit 1: TK49_15390; sulfate adenylyltransferase subunit 2: TK49_15395.
- L-Selenocystathionine => Selenohomocysteine. L-Selenocystathionine + H2O <=> Selenohomocysteine + Ammonia + Pyruvate (R04941, EC 4.4.1.13). Catalysed by cysteine-S-conjugate beta-lyase: TK49_12170, TK49_17375.
- Selenohomocysteine => L-Selenomethionine. Selenohomocysteine + 5-Methyltetrahydropteroyltri-L-glutamate <=> L-Selenomethionine + Tetrahydropteroyltri-L-glutamate (R09365, EC 2.1.1.13, 2.1.1.14). Catalysed by 5-methyltetrahydrofolate--homocysteine methyltransferase: TK49_04515; 5-methyltetrahydropteroyltriglutamate--homocysteine methyltransferase: TK49_17290.
- L-Selenomethionine => Selenomethionyl-tRNA(Met). ATP + L-Selenomethionine + tRNA(Met) <=> AMP + Diphosphate + Selenomethionyl-tRNA(Met) (R04773, EC 6.1.1.10). Catalysed by methionyl-tRNA synthetase: TK49_15200.
- Selenite => Hydrogen selenide. Hydrogen selenide + 3 NADP+ + 3 H2O <=> Selenite + 3 NADPH + 5 H+ (R03596, EC 1.8.1.9). Catalysed by thioredoxin reductase (NADPH): TK49_09810, TK49_14985.
- Methylselenic acid => Methaneselenol. 2 NADPH + 2 H+ + Methylselenic acid <=> 2 NADP+ + 2 H2O + Methaneselenol (R09372, EC 1.8.1.9). Catalysed by thioredoxin reductase (NADPH): TK49_09810, TK49_14985.

Compounds on the reference map, across all species:
Protein; L-Alanine; Hydrogen selenide; Dimethyl selenide; Selenophosphoric acid; L-Selenomethionine; Selenomethionyl-tRNA(Met); Selenite; Adenylyl selenate; L-Selenocysteine; Se-Methyl-L-selenocysteine; Se-Methylselenomethionine; gamma-Glutamyl-Se-methylselenocysteine; Selenate; Selenohomocysteine; L-Selenocystathionine; Methaneselenol; L-Seryl-tRNA(Sec); L-Selenocysteinyl-tRNA(Sec); O-Phosphoseryl-tRNA(Sec); Selenodiglutathione; Glutathioselenol; Trimethylselenonium; 1-Methylseleno-N-acetyl-D-galactosamine; Methylselenic acid; Methylselenopyruvate; Methylselenocysteine Se-oxide
